Organism: Chara braunii
Source: MapMan bin assignment (PLAZA 5.0)

Pex1-Pex6 subcomplex (3):
CBR_g8074, CBR_g36373, CBR_g50916

PEX1-PEX6 membrane anchor component PEX26 (1):
CBR_g56902

MapMan bin: Protein translocation > peroxisome > importomer translocation system > receptor export system
Identifier: 23.4.1.5
Parent bin: Protein translocation > peroxisome > importomer translocation system
Child terms with annotated genes: Protein translocation > peroxisome > importomer translocation system > receptor export system > Pex1-Pex6 subcomplex (3); Protein translocation > peroxisome > importomer translocation system > receptor export system > PEX1-PEX6 membrane anchor component PEX26 (1)
